MapMan bin: Cell wall organisation > lignin > monolignol biosynthesis > caffeic acid O-methyltransferase (COMT)
Species: Cenchrus purpureus
Database: MapMan bin assignment (PLAZA 5.0)
Identifier: 21.6.1.7
Parent bin: Cell wall organisation > lignin > monolignol biosynthesis

Genes assigned to this bin (1):
- GWHGAORA035870
